Organism: Triticum dicoccoides
Source: MapMan bin assignment (PLAZA 5.0)

Genes assigned to this bin (1):
- TRIDC7BG057440

MapMan bin: RNA processing > organelle machinery > pre-mRNA splicing > plastidial RNA splicing > splicing factor (OTP70)
Identifier: 16.11.4.1.5
Parent bin: RNA processing > organelle machinery > pre-mRNA splicing > plastidial RNA splicing
